Glycogen biosynthesis in Parahaemophilus pittmaniae

Class: Glycan biosynthesis. Proteins placed by automatic annotation (unreviewed entries).

Member: glucose-1-phosphate adenylyltransferase (EC 2.7.7.27). Genes: glgC (NCTC13335_01668, A0A377J1R9)
  alpha-D-glucose 1-phosphate + ATP + H(+) = ADP-alpha-D-glucose + diphosphate [RHEA:12120]
Member: starch synthase (EC 2.4.1.21). Genes: glgA (NCTC13335_01669, A0A377J0I1)
  [(1->4)-alpha-D-glucosyl](n) + ADP-alpha-D-glucose = [(1->4)-alpha-D-glucosyl](n+1) + ADP + H(+) [RHEA:18189]
Other members. Genes: glgB (NCTC13335_01666, A0A377IZT0)
